N(7)-methylguanine-tRNA biosynthesis in Urechidicola croceus

Class: tRNA modification. Proteins placed by automatic annotation (unreviewed entries).

Member: tRNA (guanine(46)-N(7))-methyltransferase (EC 2.1.1.33). Genes: trmB (LPB138_12075, A0A1D8P9W1)
  guanosine(46) in tRNA + S-adenosyl-L-methionine = N(7)-methylguanosine(46) in tRNA + S-adenosyl-L-homocysteine [RHEA:42708]
